Methane metabolism in Oceanobacillus sp. 143
Subsystem of Oceanobacillus_SEED_model (itsamit/GCM), a genome-scale metabolic model of Oceanobacillus sp. 143. It holds 4 reactions and 14 genes.
The model file names no subsystems; reactions are grouped by the subsystem or pathway that their identifiers have in BiGG, VMH, KEGG or MetaCyc, so a group may be only a fragment of its pathway.

1. D arabino hex 3 ulose 6 phosphate isomerase (rxn03644_c0), EC 5.3.1.27
   D-arabino-6-Phospho-hex-3-ulose <-> D-fructose-6-phosphate  (cytosol_0)
   Genes: fig|6666666.1000604.peg.4943

2. ATP:D-fructose-6-phosphate 1-phosphotransferase (rxn00545_c0), EC 2.7.1.11
   ATP + D-fructose-6-phosphate <-> ADP + H+ + D-fructose-1,6-bisphosphate  (cytosol_0)
   Genes: fig|6666666.1000604.peg.3980 or fig|6666666.1000604.peg.3981 or fig|6666666.1000604.peg.5584 or fig|6666666.1000604.peg.22

3. D-Fructose-1,6-bisphosphate 1-phosphohydrolase (rxn00549_c0), EC 3.1.3.11
   H2O + D-fructose-1,6-bisphosphate -> Phosphate + D-fructose-6-phosphate  (cytosol_0)
   Genes: fig|6666666.1000604.peg.5813 or fig|6666666.1000604.peg.5814 or fig|6666666.1000604.peg.430 or fig|6666666.1000604.peg.431 or fig|6666666.1000604.peg.809 or fig|6666666.1000604.peg.5585 or fig|6666666.1000604.peg.5322

4. D fructose 1 6 bisphosphate D glyceraldehyde 3 phosphate lyase glycerone phosphate forming (rxn00786_c0), EC 4.1.2.13
   D-fructose-1,6-bisphosphate <-> Glycerone-phosphate + Glyceraldehyde3-phosphate  (cytosol_0)
   Genes: fig|6666666.1000604.peg.5817 or fig|6666666.1000604.peg.5521

Genes: fig|6666666.1000604.peg.3980, fig|6666666.1000604.peg.3981, fig|6666666.1000604.peg.5584, fig|6666666.1000604.peg.22, fig|6666666.1000604.peg.5813, fig|6666666.1000604.peg.5814, fig|6666666.1000604.peg.430, fig|6666666.1000604.peg.431, fig|6666666.1000604.peg.809, fig|6666666.1000604.peg.5585, fig|6666666.1000604.peg.5322, fig|6666666.1000604.peg.5817, fig|6666666.1000604.peg.5521, fig|6666666.1000604.peg.4943